AGORA2 Enterococcus gallinarum ERR2221362: Methionine and cysteine metabolism
Organism: Enterococcus gallinarum ERR2221362
17 reactions and 18 genes.

- L-homoserine + Succinyl-CoA → CoA + O-Succinyl-L-homoserine in the cytosol. homoserine O-succinyltransferase (EC 2.3.1.46), encoded by ERR2221362.contigs.RAST.CDS.1189.
- L-cysteine + O-Succinyl-L-homoserine ⇌ L-cystathionine + H+ + Succinate in the cytosol. O-succinylhomoserine lyase reversible (EC 4.2.99.9), encoded by ERR2221362.contigs.RAST.CDS.1190.
- L-cystathionine + H2O → 2-Oxobutanoate + L-cysteine + Ammonium in the cytosol. Cystathionine G-Lyase (EC 4.4.1.1), encoded by ERR2221362.contigs.RAST.CDS.2546.
- H2O + O-Succinyl-L-homoserine ⇌ 2-Oxobutanoate + H+ + Ammonium + Succinate in the cytosol. O-succinylhomoserine lyase (elimination), reversible (EC 4.2.99.9), encoded by ERR2221362.contigs.RAST.CDS.1190.
- L-cysteine + H2O → Hydrogen sulfide + Ammonium + Pyruvate in the cytosol. Cysteine Desulfhydrase (EC 4.4.1.1), encoded by ERR2221362.contigs.RAST.CDS.2546 or ERR2221362.contigs.RAST.CDS.1047.
- O-Acetyl-L-serine + Hydrogen sulfide → Acetate + L-cysteine + H+ in the cytosol. cysteine synthase (EC 2.5.1.47), encoded by ERR2221362.contigs.RAST.CDS.2781.
- O-Acetyl-L-serine + Reduced thioredoxin + thiosulfate(2-) ⇌ Acetate + L-cysteine + H+ + Sulfite + Oxidized thioredoxin in the cytosol. cysteine synthase (Thiosulfate) (EC 2.5.1.47), encoded by ERR2221362.contigs.RAST.CDS.2781.
- O-Acetyl-L-homoserine + L-cysteine → Acetate + L-cystathionine + H+ in the cytosol. O-Acetyl-L-homoserine succinate-lyase (adding cysteine) (EC 2.5.1.48), encoded by ERR2221362.contigs.RAST.CDS.1190.
- L-cystathionine + H2O → L-homocysteine + Ammonium + Pyruvate in the cytosol. cystathionine b-lyase (EC 4.4.1.8), encoded by ERR2221362.contigs.RAST.CDS.1047.
- L-homocysteine + L-serine → L-cystathionine + H2O in the cytosol. Cystathionine Beta-Synthase (EC 4.2.1.22), encoded by ERR2221362.contigs.RAST.CDS.2545.
- L-Methionine Sulfoxide + Reduced thioredoxin ⇌ H2O + L-methionine + Oxidized thioredoxin in the cytosol. L-methionine-S-oxide reductase, reversible (EC 1.8.4.13, 1.8.4.14), encoded by ERR2221362.contigs.RAST.CDS.835 or ERR2221362.contigs.RAST.CDS.1099 or ERR2221362.contigs.RAST.CDS.2168.
- ATP + H2O + L-methionine → S-Adenosyl-L-methionine + phosphate + Diphosphate in the cytosol. Methionine Adenosyltransferase (EC 2.5.1.6), encoded by ERR2221362.contigs.RAST.CDS.743.
- S-Adenosyl-L-methionine + DNA cytosine → S-Adenosyl-L-homocysteine + DNA 5-methylcytosine + H+ in the cytosol. S-Adenosyl-L-methionine DNA cytosine-5--methyltransferase, encoded by ERR2221362.contigs.RAST.CDS.2547.
- S-Adenosyl-L-homocysteine + H2O ⇌ Adenine + S-Ribosyl-L-homocysteine in the cytosol. S-adenosylhomocysteine nucleosidase reversible (EC 3.2.2.9), encoded by ERR2221362.contigs.RAST.CDS.820 and ERR2221362.contigs.RAST.CDS.820.
- S-Ribosyl-L-homocysteine → 4,5-dihydroxy-2,3-pentanedione + L-homocysteine in the cytosol. S-ribosylhomocysteine cleavage enzyme (EC 4.4.1.21), encoded by ERR2221362.contigs.RAST.CDS.2548.
- Acetyl-CoA + L-serine → O-Acetyl-L-serine + CoA in the cytosol. Serine acetyltransferase (EC 2.3.1.30), encoded by ERR2221362.contigs.RAST.CDS.235 or ERR2221362.contigs.RAST.CDS.1117 or ERR2221362.contigs.RAST.CDS.234.
- L-serine → Ammonium + Pyruvate in the cytosol. L-Serine Ammonia-Lyase Ec:4.3.1.17, encoded by ERR2221362.contigs.RAST.CDS.2083 and ERR2221362.contigs.RAST.CDS.2082.